Organism: Vaccinium macrocarpon
Source: MapMan bin assignment (PLAZA 5.0)

EEF1 aminoacyl-tRNA binding factor activity (13):
vmacro19850, vmacro15547, vmacro19851, vmacro01705, vmacro04090, vmacro16671, vmacro19854, vmacro01704, vmacro00933, vmacro19855, vmacro03175, vmacro08706, vmacro14455

EEF2 mRNA-translocation factor activity (8):
vmacro19987 vmacro11672 vmacro00704 vmacro02166 vmacro21720 vmacro07489 vmacro00241 vmacro16625

EEF5 poly-P/G factor activity (8):
vmacro06125, vmacro03822, vmacro00113, vmacro06273, vmacro16356, vmacro06084, vmacro11244, vmacro02641

MapMan bin: Protein biosynthesis > translation elongation
Identifier: 17.5
Parent bin: Protein biosynthesis
Child terms with annotated genes: Protein biosynthesis > translation elongation > eEF1 aminoacyl-tRNA binding factor activity (13); Protein biosynthesis > translation elongation > eEF2 mRNA-translocation factor activity (8); Protein biosynthesis > translation elongation > eEF5 poly-P/G elongation factor activity (8)
